Organism: Macaca mulatta

Receptors in cell-cell communication lists:
1. [this ligand]: listed by ConnectomeDB2025; inferred from the human pair; PMID 21098030
2. DSG1: listed by ConnectomeDB2025; inferred from the human pair; PMID 27298358
3. DSG2: listed by ConnectomeDB2025; inferred from the human pair; PMID 27298358
4. DSG3: listed by ConnectomeDB2025; inferred from the human pair; PMID 27298358
5. DSG4: listed by ConnectomeDB2025; inferred from the human pair; PMID 27298358

Ligand: DSC2